# Eloc-ps4
Organism: Rattus norvegicus (translated from human by orthology)
Evidence: text mining, prediction, high-throughput screens or automatic expansion of pathway diagrams; not curated as such by hand
Identifier: A0A096MIY6

Text-mined or predicted regulation:
1. Transcription factors without a cited paper, each regulates transcription of Eloc-ps4: A0A8I5ZMQ8, E2f4, Ets1, Fos, Gata2, Tfap2c [PAZAR, DoRothEA confidence D]; Six5 [ENCODE-proximal]